Organism: Chimaeribacter arupi. Proteins placed by automatic annotation (unreviewed entries).

Sub-pathway: glycine from L-serine
Step 1 of 1: glycine hydroxymethyltransferase (EC 2.1.2.1). Genes: glyA (CYR34_09070, A0A2N5ENW2)
  (6R)-5,10-methylene-5,6,7,8-tetrahydrofolate + glycine + H2O = (6S)-5,6,7,8-tetrahydrofolate + L-serine [RHEA:15481]

Pathway: glycine biosynthesis (amino-acid biosynthesis) in Chimaeribacter arupi.
